A KEGG organism pathway
Organism: Acinetobacter faecalis ANC 7201
Derived from the reference map by orthology, which does not show that the pathway is active here.
Only part of this genome's gene assignments is listed here.

## Reactions
- Pyruvate => (S)-2-Acetolactate. (S)-2-Acetolactate + CO2 <=> 2 Pyruvate (R00226, EC 2.2.1.6). Catalysed by acetolactate synthase I/III small subunit: ilvN (P3S51_10570).

This pathway is Butanoate metabolism - Acinetobacter faecalis ANC 7201.
KEGG pathway afal00650
Class: Metabolism > Carbohydrate metabolism
